One subsystem of iTO977_v1.00_raven (YeastsModels), a genome-scale metabolic model of Saccharomyces cerevisiae S288C: 5 reactions.

- GTP [cytoplasm] + GDP [mitochondrion] -> GDP [cytoplasm] + GTP [mitochondrion] + H(+) [mitochondrion]. GTP/GDP translocase, mitochondrial (electroneutral), no gene assigned.
- 2-oxoglutarate [cytoplasm] + citrate [mitochondrion] <-> citrate [cytoplasm] + 2-oxoglutarate [mitochondrion]. AKG transporter, mitochonrial, no gene assigned.
- CoA [cytoplasm] <-> CoA [mitochondrion]. CoA transporter (mitochondrial), no gene assigned.
- D-lactate [cytoplasm] + pyruvate [mitochondrion] <-> pyruvate [cytoplasm] + D-lactate [mitochondrion]. D-lactate/pyruvate antiport, mitochondrial, no gene assigned.
- UTP [cytoplasm] + UMP [mitochondrion] -> UMP [cytoplasm] + 2 H(+) [mitochondrion] + UTP [mitochondrion]. UTP/UMP antiport, no gene assigned.

Subsystem: Transport, Mitochondrial